Organism: Rhodovulum euryhalinum. Proteins placed by automatic annotation (unreviewed entries).

Sub-pathway: alpha-ribazole from 5,6-dimethylbenzimidazole
Step 1 of 2: nicotinate-nucleotide--dimethylbenzimidazole phosphoribosyltransferase (EC 2.4.2.21). Genes: cobT (EV655_101126, A0A4V2SB28)
  5,6-dimethylbenzimidazole + nicotinate beta-D-ribonucleotide = alpha-ribazole 5'-phosphate + nicotinate + H(+) [RHEA:11196]

Pathway: alpha-ribazole biosynthesis (nucleoside biosynthesis) in Rhodovulum euryhalinum.
